Target: Fscn3
Organism: Mus musculus (translated from human by orthology)
Evidence: text mining, prediction, high-throughput screens or automatic expansion of pathway diagrams; not curated as such by hand
Identifier: Q9QXW4
Protein name: Fascin-3

Text-mined or predicted regulation:
1. Transcription factors without a cited paper, each regulates transcription of Fscn3: Ctcf, Spi1 [PAZAR, DoRothEA confidence D]